Protein homeostasis > ubiquitin-proteasome system > ubiquitin-fold protein conjugation > RUB/NEDD8 conjugation (neddylation) > RUB ligase E3 activities > RUB ligase E3 protein (RBX1)
Oryza sativa Kitaake, MapMan bin assignment (PLAZA 5.0)

Identifier: 19.2.2.3.4.1
Parent bin: Protein homeostasis > ubiquitin-proteasome system > ubiquitin-fold protein conjugation > RUB/NEDD8 conjugation (neddylation) > RUB ligase E3 activities

Genes assigned to this bin (2):
- OsKitaake01g005300
- OsKitaake02g304400
